A KEGG organism pathway
Organism: Candidiatus Paracoxiella cheracis (Prokaryotes > Bacteria > other Gammaproteobacteria > Paracoxiella)
The steps and any description are KEGG's general ones. This genome's genes are matched to them by orthology.
Only part of this genome's gene assignments is listed here.

## Genes
ffs (ACJMKR_03115): signal recognition particle 4.5S RNA [K01983]
secA (ACJMKR_10730): preprotein translocase subunit SecA [K03070; EC 7.4.2.8]
secB (ACJMKR_10150): preprotein translocase subunit SecB [K03071]
secE (ACJMKR_01215): preprotein translocase subunit SecE [K03073]
secF (ACJMKR_04730): preprotein translocase subunit SecF [K03074]
secG (ACJMKR_08970): preprotein translocase subunit SecG [K03075]
secY (ACJMKR_01380): preprotein translocase subunit SecY [K03076]
lepB (ACJMKR_05030): signal peptidase I [K03100; EC 3.4.21.89]
lepB (ACJMKR_09470): signal peptidase I [K03100; EC 3.4.21.89]
lspA (ACJMKR_09750): signal peptidase II [K03101; EC 3.4.23.36]
ffh (ACJMKR_09255): signal recognition particle subunit SRP54 [K03106; EC 3.6.5.4]
ftsY (ACJMKR_00070): fused signal recognition particle receptor [K03110]
yajC (ACJMKR_04720): preprotein translocase subunit YajC [K03210]
yidC (ACJMKR_00180): YidC/Oxa1 family membrane protein insertase [K03217]

This pathway is Protein export - Candidiatus Paracoxiella cheracis.
KEGG pathway cchr03060
Class: Genetic Information Processing > Folding, sorting and degradation

The protein export is the active transport of proteins from the cytoplasm to the exterior of the cell, or to the periplasmic compartment in Gram-negative bacteria. The sec dependent pathway is the general protein export system that transports newly synthesized proteins into or across the cell membrane. The translocation channel is formed from a conserved trimeric membrane protein complex, called the Sec61/SecY complex. The twin-arginine translocation (Tat) pathway is another protein transport system that transports folded proteins in bacteria, archaea, and chloroplasts. Many Tat systems comprise three functionally different membrane proteins, TatA, TatB, and TatC, but TatA and TatE seem to have overlapping functions, with TatA having by far the more important role.
